Organism: Origma solitaria. Proteins placed by automatic annotation (unreviewed entries).

Other members. Genes: Th_1 (ORISOL_R12801, A0A7K6DSR9)

Pathway: dopamine biosynthesis (catecholamine biosynthesis) in Origma solitaria.
